One subsystem of EMBL GEMs Lutispora thermophila DSM 19022, a genome-scale metabolic model of Lutispora thermophila DSM 19022: 85 reactions and 47 genes.
The model file names no subsystems; reactions are grouped by the subsystem or pathway that their identifiers have in BiGG, VMH, KEGG or MetaCyc, so a group may be only a fragment of its pathway.

reaction | equation | compartment | EC | gene rule | PMID
Adenylate kinase | AMP + ATP ⇌ 2 ADP | cytosol | 2.7.4.3 | WP_073025450.1 | -
Adentylate kinase (GTP) | AMP + GTP ⇌ ADP + GDP | cytosol | 2.7.4.4 | WP_073025450.1 | -
Adenylate cyclase | ATP → CAMP + Diphosphate | cytosol | 4.6.1.1 | - | -
3',5'-cyclic-nucleotide phosphodiesterase | CAMP + H2O → AMP + H+ | cytosol | 3.1.4.53 | WP_084524647.1 | -
Ap4A synthetase | 2 ATP + H+ → P1,P4-Bis(5'-adenosyl) tetraphosphate + Diphosphate | cytosol | 2.7.7 | WP_073026424.1 | -
Ap4A hydrolase | P1,P4-Bis(5'-adenosyl) tetraphosphate + H2O → 2 ADP + 2 H+ | cytosol | 3.6.1.41 | - | -
ATP amine hydrolysis (spontaneous) | ATP + H+ + H2O → ITP + Ammonium | cytosol | 3.5.4.18 | none (spontaneous) | -
Adentylate kinase (ITP) | AMP + ITP ⇌ ADP + IDP | cytosol | - | WP_073025450.1 | -
Nucleoside-triphosphatase (ITP) | H2O + ITP → H+ + IDP + Phosphate | cytosol | 3.6.1.5 | WP_073026251.1 | -
Nucleoside triphosphate pyrophosphorylase (itp) | H2O + ITP → H+ + IMP + Diphosphate | cytosol | 3.6.1.8 | WP_073025403.1 or WP_073026394.1 | -
5'-nucleotidase (IMP) | H2O + IMP → Inosine + Phosphate | cytosol | 3.1.3.5 | WP_073023641.1 or WP_073025930.1 | -
Purine-nucleoside phosphorylase (Inosine) | Inosine + Phosphate ⇌ Hypoxanthine + Alpha-D-Ribose 1-phosphate | cytosol | 2.4.2.15 | WP_073025917.1 or WP_073025918.1 or WP_084524504.1 | -
Hypoxanthine phosphoribosyltransferase (Hypoxanthine) | Hypoxanthine + 5-Phospho-alpha-D-ribose 1-diphosphate → IMP + Diphosphate | cytosol | 2.4.2.8 | WP_073026405.1 | -
Purine-nucleoside phosphorylase (Deoxyinosine) | Deoxyinosine + Phosphate ⇌ 2-Deoxy-D-ribose 1-phosphate + Hypoxanthine | cytosol | 2.4.2.4 | WP_073025917.1 or WP_084524504.1 | -
Deoxyuridine phosphorylase | Deoxyuridine + Phosphate ⇌ 2-Deoxy-D-ribose 1-phosphate + Uracil | cytosol | 2.4.2.4 | WP_073025917.1 or WP_073025919.1 or WP_084524504.1 | -
Purine-nucleoside phosphorylase (Deoxyadenosine) | Deoxyadenosine + Phosphate ⇌ 2-Deoxy-D-ribose 1-phosphate + Adenine | cytosol | 2.4.2.1 | WP_073025917.1 or WP_073025918.1 or WP_084524504.1 | -
Purine-nucleoside phosphorylase (Deoxyguanosine) | Deoxyguanosine + Phosphate ⇌ 2-Deoxy-D-ribose 1-phosphate + Guanine | cytosol | 2.4.2.4 | WP_073025917.1 or WP_073025918.1 or WP_084524504.1 | -
Thymidine phosphorylase | Phosphate + Thymidine ⇌ 2-Deoxy-D-ribose 1-phosphate + Thymine | cytosol | 2.4.2.4 | WP_073025919.1 | -
Guanine phosphoribosyltransferase | Guanine + 5-Phospho-alpha-D-ribose 1-diphosphate → GMP + Diphosphate | cytosol | 2.4.2.8 | WP_073026405.1 or WP_073026877.1 | -
Guanylate kinase (GMP:ATP) | ATP + GMP ⇌ ADP + GDP | cytosol | 2.7.4.8 | WP_073026242.1 | -
5'-nucleotidase (GMP) | GMP + H2O → Guanosine + Phosphate | cytosol | 3.1.3.5 | WP_073023641.1 or WP_073025930.1 or WP_084524733.1 | -
Purine-nucleoside phosphorylase (Guanosine) | Guanosine + Phosphate ⇌ Guanine + Alpha-D-Ribose 1-phosphate | cytosol | 2.4.2.15 | WP_073025917.1 or WP_073025918.1 or WP_084524504.1 | -
Purine-nucleoside phosphorylase (Adenosine) | Adenosine + Phosphate ⇌ Adenine + Alpha-D-Ribose 1-phosphate | cytosol | 2.4.2.1 | WP_073025917.1 or WP_073025918.1 or WP_084524504.1 | -
Adenine phosphoribosyltransferase | Adenine + 5-Phospho-alpha-D-ribose 1-diphosphate → AMP + Diphosphate | cytosol | 2.4.2.8 | WP_073026877.1 | -
Purine-nucleoside phosphorylase (Xanthosine) | Phosphate + Xanthosine ⇌ Alpha-D-Ribose 1-phosphate + Xanthine | cytosol | 2.4.2.1 | WP_073025917.1 or WP_084524504.1 | -
Pyrimidine-nucleoside phosphorylase (uracil) | Phosphate + Uridine ⇌ Alpha-D-Ribose 1-phosphate + Uracil | cytosol | 2.4.2.3 | WP_073025919.1 | -
Uracil phosphoribosyltransferase | 5-Phospho-alpha-D-ribose 1-diphosphate + Uracil → Diphosphate + UMP | cytosol | 2.4.2.9 | WP_073023260.1 or WP_073026236.1 | -
5'-nucleotidase (UMP) | H2O + UMP → Phosphate + Uridine | cytosol | 3.1.3.5 | WP_073023641.1 or WP_073025930.1 or WP_084524733.1 | -
Uridine kinase  ATPUridine | ATP + Uridine → ADP + H+ + UMP | cytosol | 2.7.1.48 | WP_073025871.1 or WP_084524287.1 | -
UMP kinase | ATP + UMP ⇌ ADP + UDP | cytosol | 2.7.4.4 | WP_073025939.1 or WP_073027234.1 | -
Uridine kinase (GTP:Uridine) | GTP + Uridine → GDP + H+ + UMP | cytosol | 2.7.1.48 | WP_073025871.1 or WP_084524287.1 | -
Xanthine phosphoribosyltransferase | 5-Phospho-alpha-D-ribose 1-diphosphate + Xanthine → Diphosphate + Xanthosine 5'-phosphate | cytosol | 2.4.2.8 | WP_073026384.1 | -
5'-nucleotidase (XMP) | H2O + Xanthosine 5'-phosphate → Phosphate + Xanthosine | cytosol | 3.1.3.5 | WP_073023641.1 or WP_073025930.1 or WP_084524733.1 | -
Cytosine deaminase | Cytosine + H+ + H2O → Ammonium + Uracil | cytosol | 3.5.4.1 | WP_084524430.1 | -
Cytidylate kinase (CMP) | ATP + CMP ⇌ ADP + CDP | cytosol | 2.7.4.25 | WP_073025939.1 | -
Ribonucleoside-diphosphate reductase (CDP) | CDP + Reduced thioredoxin → DCDP + H2O + Oxidized thioredoxin | cytosol | 1.17.4.1 | WP_073026718.1 or WP_073027456.1 | -
Cytidylate kinase (dCMP) | ATP + DCMP ⇌ ADP + DCDP | cytosol | 2.7.4.25 | WP_073025939.1 | -
Diguanylate cyclase | 2 GTP → 2 Diphosphate + Cyclic diguanosine monophosphate | cytosol | - | WP_073024016.1 or WP_073025151.1 or WP_073025206.1 or WP_073025381.1 or WP_073025644.1 or WP_073025978.1 or WP_073026073.1 or WP_073026580.1 or WP_073026736.1 or WP_073026949.1 or WP_084524439.1 | -
GTP amine hydrolysis (spontaneous) | GTP + H+ + H2O → Ammonium + XTP | cytosol | - | none (spontaneous) | -
Nucleoside triphosphate pyrophosphorylase (xtp) | H2O + XTP → H+ + Diphosphate + Xanthosine 5'-phosphate | cytosol | 3.6.1.66 | WP_073025403.1 | -
Linear diguanylate phosphodiesterase | H2O + 5-Phosphoguanylyl(3->5)guanosine → 2 GMP + H+ | cytosol | - | - | -
Nucleoside-diphosphate kinase (ATP:UDP) | ATP + UDP ⇌ ADP + UTP | cytosol | 2.7.4.6 | - | -
Nucleoside triphosphate pyrophosphorylase (utp) | H2O + UTP → H+ + Diphosphate + UMP | cytosol | 3.6.1.8 | WP_073026394.1 | -
Ribonucleoside triphosphate reductase  UTP | Reduced thioredoxin + UTP → DUTP + H2O + Oxidized thioredoxin | cytosol | 1.17.4.2 | WP_073025137.1 | -
DUTP diphosphatase | DUTP + H2O → DUMP + H+ + Diphosphate | cytosol | 3.6.1.23 | WP_073027306.1 | -
5'-nucleotidase (dUMP) | DUMP + H2O → Deoxyuridine + Phosphate | cytosol | 3.1.3.89 | WP_073025930.1 or WP_084524733.1 | -
Deoxyuridine kinase (ATP:Deoxyuridine) | ATP + Deoxyuridine → ADP + DUMP + H+ | cytosol | 2.7.1.21 | WP_073024470.1 | -
Thymidylate synthase | DUMP + 5,10-Methylenetetrahydrofolate → 7,8-Dihydrofolate + DTMP | cytosol | 2.1.1.45 | WP_073027399.1 | -
DTMP kinase | ATP + DTMP ⇌ ADP + DTDP | cytosol | 2.7.4.9 | WP_084524579.1 | -
Nucleoside-diphosphate kinase (ATP:dTDP) | ATP + DTDP ⇌ ADP + DTTP | cytosol | 2.7.4.6 | - | -
Nucleoside triphosphate pyrophosphorylase (dttp) | DTTP + H2O → DTMP + H+ + Diphosphate | cytosol | 3.6.1.19 | WP_073026394.1 | -
5'-nucleotidase (dTMP) | DTMP + H2O → Phosphate + Thymidine | cytosol | 3.1.3.89 | WP_073025930.1 or WP_084524733.1 | -
Thymidine kinase (ATP:thymidine) | ATP + Thymidine → ADP + DTMP + H+ | cytosol | 2.7.1.21 | WP_073024470.1 | -
Uridylate kinase (dUMP) | ATP + DUMP ⇌ ADP + DUDP | cytosol | 2.7.4.9 | WP_073025939.1 or WP_073027234.1 or WP_084524579.1 | -
Nicotinate-nucleotide adenylyltransferase | ATP + H+ + Nicotinate D-ribonucleotide ⇌ Deamino-NAD+ + Diphosphate | cytosol | 2.7.7.18 | WP_073025215.1 | -
5'-nucleotidase (CMP) | CMP + H2O → Cytidine + Phosphate | cytosol | 3.1.3.91 | WP_073023641.1 or WP_073025930.1 or WP_084524733.1 | -
Cytidine deaminase | Cytidine + H+ + H2O → Ammonium + Uridine | cytosol | 3.5.4.5 | WP_073023451.1 or WP_073025767.1 | -
ATP:cytidine 5'-phosphotransferase | ATP + Cytidine → ADP + CMP + H+ | cytosol | 2.7.1.48 | WP_073025871.1 | -
Cytidine kinase (GTP) | Cytidine + GTP → CMP + GDP + H+ | cytosol | 2.7.1.48 | WP_073025871.1 or WP_084524287.1 | -
5'-nucleotidase (AMP) | AMP + H2O → Adenosine + Phosphate | cytosol | 3.1.3.5 | WP_073023641.1 or WP_073025930.1 or WP_084524733.1 | -
Adenosine kinase | Adenosine + ATP → ADP + AMP + H+ | cytosol | 2.7.1.74 | WP_073025450.1 | -
Nucleoside-triphosphatase (GTP) | GTP + H2O → GDP + H+ + Phosphate | cytosol | 3.6.5.6 | WP_073026251.1 | -
Nucleoside-triphosphatase (CTP) | CTP + H2O → CDP + H+ + Phosphate | cytosol | 3.6.1.5 | WP_073026251.1 | -
Nucleoside triphosphate pyrophosphorylase (gtp) | GTP + H2O → GMP + H+ + Diphosphate | cytosol | 3.6.1.8 | WP_073026394.1 | -
Nucleoside triphosphate pyrophosphorylase (ctp) | CTP + H2O → CMP + H+ + Diphosphate | cytosol | 3.6.1.8 | WP_073026394.1 | -
Nucleoside triphosphate pyrophosphorylase (atp) | ATP + H2O → AMP + H+ + Diphosphate | cytosol | 3.6.1.8 | WP_073026394.1 | -
Ribonucleoside-diphosphate reductase (ADP) | ADP + Reduced thioredoxin → DADP + H2O + Oxidized thioredoxin | cytosol | 1.17.4.1 | WP_073026718.1 or WP_073027456.1 | -
Deoxyadenylate kinase | ATP + DAMP ⇌ ADP + DADP | cytosol | 2.7.4.3 | WP_073025450.1 or WP_073026030.1 | -
Ribonucleoside-diphosphate reductase (GDP) | GDP + Reduced thioredoxin → DGDP + H2O + Oxidized thioredoxin | cytosol | 1.17.4.1 | WP_073026718.1 or WP_073027456.1 | -
Deoxyguanylate kinase (dGMP:ATP) | ATP + DGMP ⇌ ADP + DGDP | cytosol | 2.7.4.8 | WP_073026242.1 | -
Ribonucleoside-diphosphate reductase (UDP) | Reduced thioredoxin + UDP → DUDP + H2O + Oxidized thioredoxin | cytosol | 1.17.4.1 | WP_073026718.1 or WP_073027456.1 | -
Ribonucleoside triphosphate reductase  ATP | ATP + Reduced thioredoxin → DATP + H2O + Oxidized thioredoxin | cytosol | 1.17.4.2 | WP_073025137.1 | -
DATP amine hydrolysis (spontaneous) | DATP + H+ + H2O → DITP + Ammonium | cytosol | - | none (spontaneous) | -
Nucleoside triphosphate pyrophosphorylase (ditp) | DITP + H2O → DIMP + H+ + Diphosphate | cytosol | 3.6.1.66 | WP_073025403.1 or WP_073026394.1 | -
5'-nucleotidase (dIMP) | DIMP + H2O → Deoxyinosine + Phosphate | cytosol | - | - | -
Nucleoside triphosphate pyrophosphorylase (datp) | DATP + H2O → DAMP + H+ + Diphosphate | cytosol | 3.6.1.19 | WP_073026394.1 | -
5'-nucleotidase (dAMP) | DAMP + H2O → Deoxyadenosine + Phosphate | cytosol | 3.1.3.89 | WP_073025930.1 or WP_084524733.1 | -
Ribonucleoside triphosphate reductase  GTP | GTP + Reduced thioredoxin → DGTP + H2O + Oxidized thioredoxin | cytosol | 1.17.4.2 | WP_073025137.1 | -
Nucleoside triphosphate pyrophosphorylase (dgtp) | DGTP + H2O → DGMP + H+ + Diphosphate | cytosol | 3.6.1.19 | WP_073026394.1 | -
5'-nucleotidase (dGMP) | DGMP + H2O → Deoxyguanosine + Phosphate | cytosol | 3.1.3.89 | WP_073025930.1 or WP_084524733.1 | -
Nucleoside triphosphate tripolyhydrolase | DGTP + H2O → Deoxyguanosine + Inorganic triphosphate | cytosol | 3.1.5.1 | WP_073028207.1 | -
Ribonucleoside triphosphate reductase  CTP | CTP + Reduced thioredoxin → DCTP + H2O + Oxidized thioredoxin | cytosol | 1.17.4.2 | WP_073025137.1 | -
Nucleoside triphosphate pyrophosphorylase (dctp) | DCTP + H2O → DCMP + H+ + Diphosphate | cytosol | 3.6.1.65 | WP_073026394.1 | -
5'-nucleotidase (dCMP) | DCMP + H2O → Deoxycytidine + Phosphate | cytosol | 3.1.3.89 | WP_073025930.1 or WP_084524733.1 | -
Deoxycytidine deaminase | Deoxycytidine + H+ + H2O → Deoxyuridine + Ammonium | cytosol | 3.5.4.5 | WP_073023451.1 or WP_073025767.1 | -

Genes: WP_073025450.1, WP_073026877.1, WP_073026424.1, WP_084524430.1, WP_073023451.1, WP_073025767.1, WP_073025871.1, WP_084524287.1, WP_073025939.1, WP_073026030.1, WP_073026242.1, WP_073024016.1, WP_073025151.1, WP_073025206.1, WP_073025381.1, WP_073025644.1, WP_073025978.1, WP_073026073.1, WP_073026580.1, WP_073026736.1, WP_073026949.1, WP_084524439.1, WP_084524579.1, WP_073024470.1, WP_073025917.1, WP_073025919.1, WP_084524504.1, WP_073027306.1, WP_073026405.1, WP_073025215.1, WP_073025930.1, WP_084524733.1, WP_073023641.1, WP_073026251.1, WP_073026394.1, WP_073025403.1, WP_073028207.1, WP_084524647.1, WP_073025918.1, WP_073026718.1, WP_073027456.1, WP_073025137.1, WP_073027399.1, WP_073027234.1, WP_073023260.1, WP_073026236.1, WP_073026384.1

Subsystem: Nucleotide Salvage Pathway